Glycolysis in Streptomyces olivochromogenes

Class: Carbohydrate degradation. Proteins placed by automatic annotation (unreviewed entries).

Sub-pathway: D-glyceraldehyde 3-phosphate and glycerone phosphate from D-glucose
Step 2 of 4: glucose-6-phosphate isomerase (EC 5.3.1.9). Genes: pgi2_1 (SO3561_00383, A0A250V3Y1), pgi2_2 (SO3561_02037, A0A250V8U9), pgi (SO3561_10184, A0A286PGD1)
  alpha-D-glucose 6-phosphate = beta-D-fructose 6-phosphate [RHEA:11816]
Step 3 of 4: diphosphate--fructose-6-phosphate 1-phosphotransferase (EC 2.7.1.90). Genes: pfkA1 (SO3561_02260, A0A250V9D3)
  beta-D-fructose 6-phosphate + diphosphate = beta-D-fructose 1,6-bisphosphate + phosphate + H(+) [RHEA:13613]
Step 3 of 4: 6-phosphofructokinase (EC 2.7.1.11). Genes: pfkA2 (SO3561_02934, A0A250VBH0), pfkA3 (SO3561_06354, A0A250VKY7)
  beta-D-fructose 6-phosphate + ATP = beta-D-fructose 1,6-bisphosphate + ADP + H(+) [RHEA:16109]
Step 4 of 4: fructose-bisphosphate aldolase (EC 4.1.2.13). Genes: fba (SO3561_04554, A0A250VG07)
  beta-D-fructose 1,6-bisphosphate = D-glyceraldehyde 3-phosphate + dihydroxyacetone phosphate [RHEA:14729]

Sub-pathway: D-glyceraldehyde 3-phosphate from glycerone phosphate
Step 1 of 1: triose-phosphate isomerase (EC 5.3.1.1). Genes: tpiA (SO3561_02041, A0A250V8M4)
  D-glyceraldehyde 3-phosphate = dihydroxyacetone phosphate [RHEA:18585]

Sub-pathway: pyruvate from D-glyceraldehyde 3-phosphate
Step 2 of 5: phosphoglycerate kinase (EC 2.7.2.3). Genes: pgk (SO3561_02042, A0A250V8X2)
  (2R)-3-phosphoglycerate + ATP = (2R)-3-phospho-glyceroyl phosphate + ADP [RHEA:14801]
Step 3 of 5: phosphoglycerate mutase (2,3-diphosphoglycerate-dependent) (EC 5.4.2.11); phosphoglycerate mutase (2,3-diphosphoglycerate-independent) (EC 5.4.2.12). Genes: gpmA (SO3561_08626, A0A250VSI6)
  (2R)-2-phosphoglycerate = (2R)-3-phosphoglycerate [RHEA:15901]
Step 4 of 5: phosphopyruvate hydratase (EC 4.2.1.11). Genes: eno1 (SO3561_05438, A0A250VI87)
  (2R)-2-phosphoglycerate = phosphoenolpyruvate + H2O [RHEA:10164]
Step 5 of 5: pyruvate kinase (EC 2.7.1.40). Genes: SO3561_02127 (A0A250V8Y0), SO3561_02931 (A0A250VBF7)
  pyruvate + ATP = phosphoenolpyruvate + ADP + H(+) [RHEA:18157]
